TRNA-queuosine biosynthesis in Urechidicola croceus

Class: tRNA modification. Proteins placed by automatic annotation (unreviewed entries).

Member: tRNA-guanosine(34) preQ1 transglycosylase (EC 2.4.2.29). Genes: tgt (LPB138_05050, A0A1D8P678)
  7-aminomethyl-7-carbaguanine + guanosine(34) in tRNA = 7-aminomethyl-7-carbaguanosine(34) in tRNA + guanine [RHEA:24104]
Member: S-adenosylmethionine:tRNA ribosyltransferase-isomerase (EC 2.4.99.17). Genes: queA (LPB138_13255, A0A1D8PAL4)
  7-aminomethyl-7-carbaguanosine(34) in tRNA + S-adenosyl-L-methionine = epoxyqueuosine(34) in tRNA + adenine + L-methionine + 2 H(+) [RHEA:32155]
Member: epoxyqueuosine reductase (EC 1.17.99.6). Genes: queG (LPB138_09445, A0A1D8P8L3)
  epoxyqueuosine(34) in tRNA + AH2 = queuosine(34) in tRNA + A + H2O [RHEA:32159]
